Protein lipoylation via exogenous pathway in [Clostridium] scindens ATCC 35704

Class: Protein modification. Proteins placed by automatic annotation (unreviewed entries).

Sub-pathway: protein N(6)-(lipoyl)lysine from lipoate
Step 1 of 2: lipoate--protein ligase (EC 6.3.1.20). Genes: lplA (HDCHBGLK_03370, A0A494WPH9)
  L-lysyl-[lipoyl-carrier protein] + (R)-lipoate + ATP = N(6)-[(R)-lipoyl]-L-lysyl-[lipoyl-carrier protein] + AMP + diphosphate + H(+) [RHEA:49288]
